Phosphatidylglycerol biosynthesis in Zobellella taiwanensis

Class: Phospholipid metabolism. Proteins placed by automatic annotation (unreviewed entries).

Sub-pathway: phosphatidylglycerol from CDP-diacylglycerol
Step 2 of 2: phosphatidylglycerophosphatase (EC 3.1.3.27). Genes: C7I36_04960 (A0A2P7R5E5)
  a 1,2-diacyl-sn-glycero-3-phospho-(1'-sn-glycero-3'-phosphate) + H2O = a 1,2-diacyl-sn-glycero-3-phospho-(1'-sn-glycerol) + phosphate [RHEA:33751]
